Organism: Magnetovibrio blakemorei. Proteins placed by automatic annotation (unreviewed entries).

Member: D-alanine--D-alanine ligase (EC 6.3.2.4). Genes: ddl (BEN30_07780, A0A1E5Q8V1)
  2 D-alanine + ATP = D-alanyl-D-alanine + ADP + phosphate + H(+) [RHEA:11224]
Member: UDP-N-acetylmuramate dehydrogenase (EC 1.3.1.98). Genes: murB (BEN30_07785, A0A1E5Q938)
  UDP-N-acetyl-alpha-D-muramate + NADP(+) = UDP-N-acetyl-3-O-(1-carboxyvinyl)-alpha-D-glucosamine + NADPH + H(+) [RHEA:12248]
Member: UDP-N-acetylmuramoyl-L-alanine--D-glutamate ligase (EC 6.3.2.9). Genes: murD (BEN30_07805, A0A1E5Q950)
  UDP-N-acetyl-alpha-D-muramoyl-L-alanine + D-glutamate + ATP = UDP-N-acetyl-alpha-D-muramoyl-L-alanyl-D-glutamate + ADP + phosphate + H(+) [RHEA:16429]
Member: UDP-N-acetylglucosamine 1-carboxyvinyltransferase (EC 2.5.1.7). Genes: murA (BEN30_10460, A0A1E5Q7R8)
  phosphoenolpyruvate + UDP-N-acetyl-alpha-D-glucosamine = UDP-N-acetyl-3-O-(1-carboxyvinyl)-alpha-D-glucosamine + phosphate [RHEA:18681]
Member: UDP-N-acetylmuramate--L-alanine ligase (EC 6.3.2.8). Genes: murC (BEN30_07790, A0A1E5Q8V6)
  UDP-N-acetyl-alpha-D-muramate + L-alanine + ATP = UDP-N-acetyl-alpha-D-muramoyl-L-alanine + ADP + phosphate + H(+) [RHEA:23372]
Member: UDP-N-acetylmuramoyl-L-alanyl-D-glutamate--2,6-diaminopimelate ligase (EC 6.3.2.13). Genes: murE (BEN30_07820, A0A1E5Q912)
  UDP-N-acetyl-alpha-D-muramoyl-L-alanyl-D-glutamate + meso-2,6-diaminopimelate + ATP = UDP-N-acetyl-alpha-D-muramoyl-L-alanyl-gamma-D-glutamyl-meso-2,6-diaminopimelate + ADP + phosphate + H(+) [RHEA:23676]
Member: peptidoglycan glycosyltransferase (EC 2.4.99.28). Genes: mrdB (BEN30_17115, A0A1E5Q2Z9), BEN30_12135 (A0A1E5Q6F8), BEN30_02915 (A0A1E5QCR8)
  [GlcNAc-(1->4)-Mur2Ac(oyl-L-Ala-gamma-D-Glu-L-Lys-D-Ala-D-Ala)](n)-di-trans,octa-cis-undecaprenyl diphosphate + beta-D-GlcNAc-(1->4)-Mur2Ac(oyl-L-Ala-gamma-D-Glu-L-Lys-D-Ala-D-Ala)-di-trans,octa-cis-undecaprenyl diphosphate = [GlcNAc-(1->4)-Mur2Ac(oyl-L-Ala-gamma-D-Glu-L-Lys-D-Ala-D-Ala)](n+1)-di-trans,octa-cis-undecaprenyl diphosphate + di-trans,octa-cis-undecaprenyl diphosphate + H(+) [RHEA:23708]
Member: UDP-N-acetylmuramoyl-tripeptide--D-alanyl-D-alanine ligase (EC 6.3.2.10). Genes: murF (BEN30_07815, A0A1E5Q9Q5)
  D-alanyl-D-alanine + UDP-N-acetyl-alpha-D-muramoyl-L-alanyl-gamma-D-glutamyl-meso-2,6-diaminopimelate + ATP = UDP-N-acetyl-alpha-D-muramoyl-L-alanyl-gamma-D-glutamyl-meso-2,6-diaminopimeloyl-D-alanyl-D-alanine + ADP + phosphate + H(+) [RHEA:28374]
Member: phospho-N-acetylmuramoyl-pentapeptide-transferase (EC 2.7.8.13). Genes: mraY (BEN30_07810, A0A1E5Q8V2)
  UDP-N-acetyl-alpha-D-muramoyl-L-alanyl-gamma-D-glutamyl-meso-2,6-diaminopimeloyl-D-alanyl-D-alanine + di-trans,octa-cis-undecaprenyl phosphate = di-trans,octa-cis-undecaprenyl diphospho-N-acetyl-alpha-D-muramoyl-L-alanyl-D-glutamyl-meso-2,6-diaminopimeloyl-D-alanyl-D-alanine + UMP [RHEA:28386]
Member: undecaprenyldiphospho-muramoylpentapeptide beta-N-acetylglucosaminyltransferase (EC 2.4.1.227). Genes: murG (BEN30_07795, A0A1E5Q8V5)
  di-trans,octa-cis-undecaprenyl diphospho-N-acetyl-alpha-D-muramoyl-L-alanyl-D-glutamyl-meso-2,6-diaminopimeloyl-D-alanyl-D-alanine + UDP-N-acetyl-alpha-D-glucosamine = di-trans,octa-cis-undecaprenyl diphospho-[N-acetyl-alpha-D-glucosaminyl-(1->4)]-N-acetyl-alpha-D-muramoyl-L-alanyl-D-glutamyl-meso-2,6-diaminopimeloyl-D-alanyl-D-alanine + UDP + H(+) [RHEA:31227]
Other members. Genes: murJ (BEN30_16770, A0A1E5Q3L0), BEN30_00835 (A0A1E5Q4A3)

Pathway: peptidoglycan biosynthesis (cell wall biogenesis) in Magnetovibrio blakemorei.
